Atrazine degradation - Marinobacter nanhaiticus
KEGG pathway mnk00791
Organism: Marinobacter nanhaiticus (Prokaryotes > Bacteria > other Gammaproteobacteria > Marinobacter)
The steps and any description are KEGG's general ones. This genome's genes are matched to them by orthology.
Only part of this genome's gene assignments is listed here.
Class: Metabolism > Xenobiotics biodegradation and metabolism

[Reactions]
* Urea => CO2. Urea + H2O <=> CO2 + 2 Ammonia (R00131, EC 3.5.1.5). Catalysed by urease subunit alpha: ureC (RE428_10300).
* Urea-1-carboxylate => CO2. Urea-1-carboxylate + H2O <=> 2 CO2 + 2 Ammonia (R00005, EC 3.5.1.54). Catalysed by allophanate hydrolase: atzF (RE428_10200).
* Urea => HCO3-. Urea + 2 H2O <=> HCO3- + 2 Ammonia (R13420, EC 3.5.1.5). Catalysed by urease subunit alpha: ureC.
